Organism: Sphingomonas oleivorans. Proteins placed by automatic annotation (unreviewed entries).

Sub-pathway: 5,6,7,8-tetrahydrofolate from 7,8-dihydrofolate
Step 1 of 1: dihydrofolate reductase (EC 1.5.1.3). Genes: CLG96_07005 (A0A2T5G004)
  (6S)-5,6,7,8-tetrahydrofolate + NADP(+) = 7,8-dihydrofolate + NADPH + H(+) [RHEA:15009]

Not placed at a step:
Other members. Genes: folK (CLG96_01875, A0A2T5G192)

Pathway: tetrahydrofolate biosynthesis (cofactor biosynthesis) in Sphingomonas oleivorans.
